TRNA-queuosine biosynthesis in Candidatus Omnitrophus magneticus

Class: tRNA modification. Proteins placed by automatic annotation (unreviewed entries).

Member: preQ1 synthase (EC 1.7.1.13). Genes: queF (OMAG_002323, A0A0F0CP69)
  7-aminomethyl-7-carbaguanine + 2 NADP(+) = 7-cyano-7-carbaguanine + 2 NADPH + 3 H(+) [RHEA:13409]
Member: tRNA-guanosine(34) preQ1 transglycosylase (EC 2.4.2.29). Genes: tgt (OMAG_000865, A0A0F0CV19)
  7-aminomethyl-7-carbaguanine + guanosine(34) in tRNA = 7-aminomethyl-7-carbaguanosine(34) in tRNA + guanine [RHEA:24104]
Member: S-adenosylmethionine:tRNA ribosyltransferase-isomerase (EC 2.4.99.17). Genes: queA (OMAG_002643, A0A0F0CJJ0)
  7-aminomethyl-7-carbaguanosine(34) in tRNA + S-adenosyl-L-methionine = epoxyqueuosine(34) in tRNA + adenine + L-methionine + 2 H(+) [RHEA:32155]
Member: epoxyqueuosine reductase (EC 1.17.99.6). Genes: OMAG_002779 (A0A0F0CPJ2)
  epoxyqueuosine(34) in tRNA + AH2 = queuosine(34) in tRNA + A + H2O [RHEA:32159]
